Organism: Capsella grandiflora
Source: PlantRegMap
Method: promoter scan with the factor's binding motif, no further support

Genes with the motif in their promoter (118):
Cagra.0592s0001, Cagra.1085s0057, Cagra.1226s0006, Cagra.0255s0008, Cagra.1194s0056, Cagra.0114s0067, Cagra.1226s0046, Cagra.4686s0012, Cagra.0218s0002, Cagra.5249s0020, Cagra.18223s0002, Cagra.0824s0029, Cagra.10862s0003, Cagra.4849s0012, Cagra.20893s0007, Cagra.5954s0019, Cagra.4922s0001, Cagra.0993s0097, Cagra.1504s0061, Cagra.0417s0001, Cagra.1062s0008, Cagra.0003s0025, Cagra.5647s0025, Cagra.0684s0024, Cagra.2238s0027,
Cagra.8632s0017, Cagra.1372s0022, Cagra.0402s0024, Cagra.1696s0010, Cagra.0255s0022, Cagra.0114s0064, Cagra.8632s0016, Cagra.0430s0018, Cagra.1483s0001, Cagra.0568s0175, Cagra.0876s0025, Cagra.0248s0014, Cagra.17103s0001, Cagra.6181s0002, Cagra.30350s0001, Cagra.1618s0008, Cagra.1961s0094, Cagra.4205s0004, Cagra.0897s0093, Cagra.0296s0001, Cagra.0906s0014, Cagra.0906s0001, Cagra.1597s0009, Cagra.1085s0058, Cagra.20893s0008,
Cagra.4538s0006, Cagra.1718s0010, Cagra.4395s0179, Cagra.0578s0027, Cagra.0179s0042, Cagra.4961s0004, Cagra.0684s0014, Cagra.5249s0001, Cagra.1329s0006, Cagra.18092s0001, Cagra.2897s0007, Cagra.3262s0022, Cagra.1111s0004, Cagra.2471s0032, Cagra.0535s0006, Cagra.2623s0003, Cagra.1305s0011, Cagra.17470s0004, Cagra.0495s0023, Cagra.1226s0045, Cagra.3373s0051, Cagra.0259s0005, Cagra.3793s0009, Cagra.0434s0003, Cagra.23565s0012,
Cagra.1131s0015, Cagra.0909s0016, Cagra.23916s0005, Cagra.1232s0017, Cagra.1696s0009, Cagra.1189s0007, Cagra.6372s0008, Cagra.0448s0020, Cagra.10834s0001, Cagra.0664s0052, Cagra.0917s0053, Cagra.0248s0038, Cagra.5647s0026, Cagra.3467s0038, Cagra.3346s0032, Cagra.0179s0022, Cagra.0050s0001, Cagra.6845s0009, Cagra.0239s0032, Cagra.4395s0192, Cagra.5070s0009, Cagra.3628s0011, Cagra.1995s0008, Cagra.0248s0039, Cagra.1317s0017,
Cagra.0897s0094, Cagra.1264s0002, Cagra.1725s0004, Cagra.5458s0002, Cagra.10000s0004, Cagra.1822s0022, Cagra.5414s0028, Cagra.5954s0018, Cagra.0448s0021, Cagra.11658s0003, Cagra.0686s0008, Cagra.0888s0016, Cagra.1131s0016, Cagra.1195s0017, Cagra.1365s0063, Cagra.1772s0022, Cagra.14711s0002, Cagra.4553s0026

Regulon: Cagra.3356s0080 targets
